Phospholipid biosynthesis in Clostridium colinum DSM 6011

Genome GCF_940677205.1 (Clostridia); 5 of 8 orthologous groups present.

- PlsC, 1-acyl-sn-glycerol-3-phosphate acyltransferase (COG0204; EC 2.3.1.51): NBW53_RS07835 (WP_250277720.1, 241 aa), NBW53_RS07995 (WP_250277749.1, 195 aa)
  a 1-acyl-sn-glycero-3-phosphate + an acyl-CoA = a 1,2-diacyl-sn-glycero-3-phosphate + CoA
- CdsA, CDP-diglyceride synthetase (COG0575; EC 2.7.7.41): NBW53_RS02910 (WP_250278624.1, 278 aa)
  a 1,2-diacyl-sn-glycero-3-phosphate + CTP + H(+) = a CDP-1,2-diacyl-sn-glycerol + diphosphate
- Cls, Phosphatidylserine/phosphatidylglycerophosphate/cardiolipin synthase (COG1502; EC 2.7.8.8): NBW53_RS04245 (WP_250278843.1, 516 aa)
  a CDP-1,2-diacyl-sn-glycerol + L-serine = a 1,2-diacyl-sn-glycero-3-phospho-L-serine + CMP + H(+)
- PgsA, Phosphatidylglycerophosphate synthase (COG0558; EC 2.7.8.5): NBW53_RS01400 (WP_250278343.1, 185 aa)
  a CDP-1,2-diacyl-sn-glycerol + sn-glycerol 3-phosphate = a 1,2-diacyl-sn-glycero-3-phospho-(1'-sn-glycero-3'-phosphate) + CMP + H(+)
- PgpB, Membrane-associated phospholipid phosphatase (COG0671; EC 3.1.3.27): NBW53_RS02265 (WP_250278505.1, 178 aa)
  a 1,2-diacyl-sn-glycero-3-phospho-(1'-sn-glycero-3'-phosphate) + H2O = a 1,2-diacyl-sn-glycero-3-phospho-(1'-sn-glycerol) + phosphate
Not found in this genome: PlsB (COG2937), Psd (COG0688), PgpA (COG1267)
